1,6-anhydro-N-acetylmuramate degradation in Ectothiorhodospira mobilis

Class: Amino-sugar metabolism. Proteins placed by automatic annotation (unreviewed entries).

Member: anhydro-N-acetylmuramic acid kinase (EC 2.7.1.170). Genes: anmK (SAMN05421721_1012, A0A1I4P5S4)
  1,6-anhydro-N-acetyl-beta-muramate + ATP + H2O = N-acetyl-D-muramate 6-phosphate + ADP + H(+) [RHEA:24952]
